Tetrahydrofolate biosynthesis in Tetranychus urticae

Class: Cofactor biosynthesis. Proteins placed by automatic annotation (unreviewed entries).

Sub-pathway: 5,6,7,8-tetrahydrofolate from 7,8-dihydrofolate
Step 1 of 1: dihydrofolate reductase (EC 1.5.1.3). Genes: 107368680 (T1KZ71)
  (6S)-5,6,7,8-tetrahydrofolate + NADP(+) = 7,8-dihydrofolate + NADPH + H(+) [RHEA:15009]
